A KEGG organism pathway
Organism: Neobacillus mesonae (Prokaryotes > Bacteria > Bacilli > Neobacillus)
The steps and any description are KEGG's general ones. This genome's genes are matched to them by orthology.

[Interactions and regulation (reference wiring, genes placed by orthology)]
  The complex of fliN + fliM + fliG acts indirectly on the complex of CHR53_24770 [motA] + CHR53_24775 [motB].
  D-Ribose activates CHR53_16520 [rbsB]/CHR53_22245 [rbsB].

[Genes]
  CHR53_16520: hypothetical protein [K10439]
  CHR53_22245: BMP family ABC transporter substrate-binding protein [K10439]
  CHR53_16535: hypothetical protein [K03407; EC 2.7.13.3]
  CHR53_26795: histidine kinase [K03407; EC 2.7.13.3]
  CHR53_16530: chemotaxis protein CheR [K00575; EC 2.1.1.80]
  CHR53_26790: chemotaxis protein CheR [K00575; EC 2.1.1.80]
  fliG (CHR53_24645): flagellar motor switch protein FliG [K02410]
  fliM (CHR53_24685): flagellar motor switch protein FliM [K02416]
  fliN (CHR53_24625): flagellar motor switch protein FliN [K02417]
  fliN (CHR53_24680): flagellar motor switch protein FliN [K02417]
  CHR53_24770: flagellar motor protein MotA [K02556]
  CHR53_24775: hypothetical protein [K02557]

The pathway described above: Bacterial chemotaxis - Neobacillus mesonae
KEGG pathway nmk02030
Class: Cellular Processes > Cell motility
